EMBL GEMs Verminephrobacter aporrectodeae subsp tuberculatae At4: Polyprenyl Metabolism
Organism: Verminephrobacter aporrectodeae subsp tuberculatae At4
3 reactions and 2 genes.
The model file names no subsystems; reactions are grouped by the subsystem or pathway that their identifiers have in BiGG, VMH, KEGG or MetaCyc, so a group may be only a fragment of its pathway.

reaction | equation | compartment | EC | gene rule | PMID
Decaprenyl synthase | Farnesyl diphosphate + 7 Isopentenyl diphosphate → 7 Diphosphate + All trans Decaprenyl diphosphate | cytosol | 2.5.1.91 | WP_010105955.1 | -
Undecaprenyl-diphosphate synthase | Isopentenyl diphosphate + All trans Decaprenyl diphosphate → Diphosphate + Undecaprenyl diphosphate | cytosol | - | WP_010105955.1 | -
2C-methyl-D-erythritol 2,4 cyclodiphosphate dehydratase | 2-C-methyl-D-erythritol 2,4-cyclodiphosphate + H+ → 1-hydroxy-2-methyl-2-(E)-butenyl 4-diphosphate + H2O | cytosol | - | WP_010105112.1 | -

Genes: WP_010105955.1, WP_010105112.1